Ubiquinone and other terpenoid-quinone biosynthesis - Pseudogulbenkiania sp. NH8B
KEGG pathway pse00130
Organism: Pseudogulbenkiania sp. NH8B (Prokaryotes > Bacteria > Betaproteobacteria > Pseudogulbenkiania)
Genes are placed on KEGG's reference pathway by orthology. The organism may not use every step.
Class: Metabolism > Metabolism of cofactors and vitamins

Ubiquinone (UQ), also called coenzyme Q, and plastoquinone (PQ) are electron carriers in oxidative phosphorylation and photosynthesis, respectively. The quinoid nucleus of ubiquinone is derived from the shikimate pathway; 4-hydroxybenzoate is directly formed from chorismate in bacteria, while it can be formed from either chorismate or tyrosine in yeast. The following biosynthesis of terpenoid moiety involves reactions of prenylation, decarboxylation, and three hydroxylations alternating with three methylations. The order of these reactions are somewhat different between bacteria and yeast. Phylloquinone (vitamin K1), menaquinone (vitamin K2), and tocopherol (vitamin E) are fat-soluble vitamins. Phylloquinone is a compound present in all photosynthetic plants serving as a cofactor for photosystem I-mediated electron transport. Menaquinone is an obligatory component of the electron-transfer pathway in bacteria.

Ubiquinone biosynthesis, prokaryotes, chorismate (+ polyprenyl-PP) => ubiquinol (module M00117, complete in this genome):
1. Chorismate <=> 4-Hydroxybenzoate. 4-Hydroxybenzoate + Pyruvate <=> Chorismate (R01302, EC 4.1.3.40). Catalysed by chorismate lyase: ubiC (NH8B_0792); chorismate lyase / 3-hydroxybenzoate synthase: NH8B_1247.
2. 4-Hydroxybenzoate + all-trans-Polyprenyl diphosphate => 4-Hydroxy-3-polyprenylbenzoate. all-trans-Polyprenyl diphosphate + 4-Hydroxybenzoate <=> 4-Hydroxy-3-polyprenylbenzoate + Diphosphate (R05000, EC 2.5.1.39). Catalysed by 4-hydroxybenzoate polyprenyltransferase: NH8B_0791.
3. 4-Hydroxy-3-polyprenylbenzoate => 2-Polyprenylphenol. 2-Polyprenylphenol + CO2 <=> 4-Hydroxy-3-polyprenylbenzoate (R04985, EC 4.1.1.98). Catalysed by 4-hydroxy-3-polyprenylbenzoate decarboxylase: NH8B_0434; flavin prenyltransferase: NH8B_3336.
4. 2-Polyprenylphenol => 2-Polyprenyl-6-hydroxyphenol. 2-Polyprenylphenol + NADPH + H+ + Oxygen <=> 2-Polyprenyl-6-hydroxyphenol + NADP+ + H2O (R08768, EC 1.14.13.240). Catalysed by 2-polyprenylphenol 6-hydroxylase: NH8B_1211.
5. 2-Polyprenyl-6-hydroxyphenol => 2-Polyprenyl-6-methoxyphenol. 2-Polyprenyl-6-hydroxyphenol + S-Adenosyl-L-methionine <=> 2-Polyprenyl-6-methoxyphenol + S-Adenosyl-L-homocysteine (R08769, EC 2.1.1.222). Catalysed by 2-polyprenyl-6-hydroxyphenyl methylase / 3-demethylubiquinone-9 3-methyltransferase: NH8B_0936.
6. 2-Polyprenyl-6-methoxyphenol => 2-Methoxy-6-all-trans-polyprenyl-1,4-benzoquinol. 2-Polyprenyl-6-methoxyphenol + Oxygen <=> 2-Methoxy-6-all-trans-polyprenyl-1,4-benzoquinol + H2O (R12658, EC 1.14.13.-). Catalysed by 2-octaprenyl-6-methoxyphenol hydroxylase: NH8B_1210.
7. 2-Methoxy-6-all-trans-polyprenyl-1,4-benzoquinol => 5-Methoxy-2-methyl-3-(all-trans-polyprenyl)benzene-1,4-diol. S-Adenosyl-L-methionine + 2-Methoxy-6-all-trans-polyprenyl-1,4-benzoquinol <=> S-Adenosyl-L-homocysteine + 5-Methoxy-2-methyl-3-(all-trans-polyprenyl)benzene-1,4-diol (R09737, EC 2.1.1.201). Catalysed by demethylmenaquinone methyltransferase / 2-methoxy-6-polyprenyl-1,4-benzoquinol methylase: NH8B_3386.
8. 5-Methoxy-2-methyl-3-(all-trans-polyprenyl)benzene-1,4-diol => 3-Demethylubiquinol. 5-Methoxy-2-methyl-3-(all-trans-polyprenyl)benzene-1,4-diol + Reduced acceptor + Oxygen <=> 3-Demethylubiquinol + Acceptor + H2O (R12067, EC 1.14.99.60). Catalysed by 3-demethoxyubiquinol 3-hydroxylase: NH8B_3285.
9. 3-Demethylubiquinol => Ubiquinol. S-Adenosyl-L-methionine + 3-Demethylubiquinol <=> S-Adenosyl-L-homocysteine + Ubiquinol (R12657, EC 2.1.1.64). Catalysed by 2-polyprenyl-6-hydroxyphenyl methylase / 3-demethylubiquinone-9 3-methyltransferase: NH8B_0936.

Ubiquinone biosynthesis, O2-independent, prokaryotes, chorismate (+ polyprenyl-PP) => ubiquinol (module M00989, complete in this genome):
1. Chorismate <=> 4-Hydroxybenzoate. Reaction R01302 (ubiC, NH8B_1247), as in step 1 of module M00117.
2. 4-Hydroxybenzoate + all-trans-Polyprenyl diphosphate => 4-Hydroxy-3-polyprenylbenzoate. Reaction R05000 (NH8B_0791), as in step 2 of module M00117.
3. 4-Hydroxy-3-polyprenylbenzoate => 2-Polyprenylphenol. Reaction R04985 (NH8B_0434, NH8B_3336), as in step 3 of module M00117.
4. 2-Polyprenylphenol => 2-Polyprenyl-6-hydroxyphenol. 2-Polyprenylphenol + Prephenate + Acceptor <=> 2-Polyprenyl-6-hydroxyphenol + Phenylpyruvate + CO2 + Reduced acceptor (R13439, EC 1.97.1.15). Catalysed by 2-(all-trans-polyprenyl)phenol 6-hydroxylase (prephenate) UbiU: NH8B_3606; 2-(all-trans-polyprenyl)phenol 6-hydroxylase (prephenate) UbiV: NH8B_3607.
5. 2-Polyprenyl-6-hydroxyphenol => 2-Polyprenyl-6-methoxyphenol. Reaction R08769 (NH8B_0936), as in step 5 of module M00117.
6. 2-Polyprenyl-6-methoxyphenol => 2-Methoxy-6-all-trans-polyprenyl-1,4-benzoquinol. 2-Polyprenyl-6-methoxyphenol + Prephenate + Acceptor <=> 2-Methoxy-6-all-trans-polyprenyl-1,4-benzoquinol + Phenylpyruvate + CO2 + Reduced acceptor (R13440, EC 1.97.1.15). Catalysed by 2-(all-trans-polyprenyl)phenol 6-hydroxylase (prephenate) UbiU: NH8B_3606; 2-(all-trans-polyprenyl)phenol 6-hydroxylase (prephenate) UbiV: NH8B_3607.
7. 2-Methoxy-6-all-trans-polyprenyl-1,4-benzoquinol => 5-Methoxy-2-methyl-3-(all-trans-polyprenyl)benzene-1,4-diol. Reaction R09737 (NH8B_3386), as in step 7 of module M00117.
8. 5-Methoxy-2-methyl-3-(all-trans-polyprenyl)benzene-1,4-diol => 3-Demethylubiquinol. 5-Methoxy-2-methyl-3-(all-trans-polyprenyl)benzene-1,4-diol + Prephenate + Acceptor <=> 3-Demethylubiquinol + Phenylpyruvate + CO2 + Reduced acceptor (R13441, EC 1.97.1.15). Catalysed by 2-(all-trans-polyprenyl)phenol 6-hydroxylase (prephenate) UbiU: NH8B_3606; 2-(all-trans-polyprenyl)phenol 6-hydroxylase (prephenate) UbiV: NH8B_3607.
9. 3-Demethylubiquinol => Ubiquinol. Reaction R12657 (NH8B_0936), as in step 9 of module M00117.

Further reactions:
- Demethylmenaquinol => Menaquinol. Demethylmenaquinol + S-Adenosyl-L-methionine <=> Menaquinol + S-Adenosyl-L-homocysteine (R09736, EC 2.1.1.163). Catalysed by demethylmenaquinone methyltransferase / 2-methoxy-6-polyprenyl-1,4-benzoquinol methylase: NH8B_3386.
- Futalosine => Dehypoxanthine futalosine. Futalosine + H2O <=> Dehypoxanthine futalosine + Hypoxanthine (R08587, EC 3.2.2.26). Catalysed by futalosine hydrolase: NH8B_0057.
- Phylloquinone => Phylloquinol. Phylloquinone + NADH + H+ <=> Phylloquinol + NAD+ (R03816, EC 1.6.5.2). Catalysed by NAD(P)H dehydrogenase (quinone): NH8B_2708, NH8B_3713.
- Links 2-Polyprenyl-3-methyl-6-methoxy-1,4-benzoquinone and 2-Polyprenyl-3-methyl-5-hydroxy-6-methoxy-1,4-benzoquinone. 2-Polyprenyl-3-methyl-6-methoxy-1,4-benzoquinone + Reduced acceptor + Oxygen <=> 2-Polyprenyl-3-methyl-5-hydroxy-6-methoxy-1,4-benzoquinone + Acceptor + H2O (R08775, EC 1.14.13.-). Catalysed by 3-demethoxyubiquinol 3-hydroxylase: NH8B_3285.
- Menaquinone => Menaquinol. Menaquinone + H+ + NADH <=> Menaquinol + NAD+ (R02964, EC 1.6.5.2). Catalysed by NAD(P)H dehydrogenase (quinone): NH8B_2708, NH8B_3713.
- 3-(4-Hydroxyphenyl)pyruvate => Homogentisate. 3-(4-Hydroxyphenyl)pyruvate + Oxygen <=> Homogentisate + CO2 (R02521, EC 1.13.11.27). Catalysed by 4-hydroxyphenylpyruvate dioxygenase: NH8B_0638, NH8B_2536.
- 2-Polyprenyl-6-methoxyphenol + Oxygen <=> 2-Polyprenyl-6-methoxy-1,4-benzoquinone + H2O (R08773, EC 1.14.13.-). Catalysed by 2-octaprenyl-6-methoxyphenol hydroxylase: NH8B_1210.
- 2-Polyprenyl-6-methoxy-1,4-benzoquinone + S-Adenosyl-L-methionine <=> 2-Polyprenyl-3-methyl-6-methoxy-1,4-benzoquinone + S-Adenosyl-L-homocysteine (R08774). Catalysed by demethylmenaquinone methyltransferase / 2-methoxy-6-polyprenyl-1,4-benzoquinol methylase: NH8B_3386.

Other genes on the map:
- NH8B_3608: sterol-binding domain protein [K24843]

Compounds on the reference map, across all species:
L-Tyrosine; 4-Hydroxybenzoate; p-Coumaroyl-CoA; Chorismate; Geranyl diphosphate; Geranylgeranyl diphosphate; Ubiquinol; Ubiquinone; trans-Cinnamate; Homogentisate; 4-Coumarate; Menaquinone; Isochorismate; 3-(4-Hydroxyphenyl)pyruvate; Phylloquinone; alpha-Tocopherol; gamma-Tocopherol; 2-Succinylbenzoate; 4-Hydroxybenzoyl-CoA; 2-Succinylbenzoyl-CoA; Phylloquinol; 1,4-Dihydroxy-2-naphthoate; (R)-3-(4-Hydroxyphenyl)lactate; 4-(beta-D-Glucosyloxy)benzoate; all-trans-Nonaprenyl diphosphate; Phytyl diphosphate; 2-Polyprenylphenol; (1R,6R)-6-Hydroxy-2-succinylcyclohexa-2,4-diene-1-carboxylate; Menaquinol; all-trans-Polyprenyl diphosphate; 4-Hydroxy-3-polyprenylbenzoate; Vitamin K1 epoxide; Spirodilactone; Geranylhydroquinone; 2-Phytyl-1,4-naphthoquinone; delta-Tocopherol; beta-Tocopherol; alpha-Tocotrienol; beta-Tocotrienol; gamma-Tocotrienol; delta-Tocotrienol; 1,4-Dihydroxy-2-naphthoyl-CoA; 2-Methyl-6-phytylquinol; 2,3-Dimethyl-5-phytylquinol; 2-Succinyl-5-enolpyruvyl-6-hydroxy-3-cyclohexene-1-carboxylate; Plastoquinol-9; Futalosine; Dehypoxanthine futalosine; Cyclic dehypoxanthine futalosine; 1,4-Dihydroxy-6-naphthoate; Shikonin; 2-Polyprenyl-6-hydroxyphenol; 2-Polyprenyl-6-methoxyphenol; 3,4-Dihydroxy-5-polyprenylbenzoate; 3-Methoxy-4-hydroxy-5-polyprenylbenzoate; 2-Polyprenyl-3-methyl-6-methoxy-1,4-benzoquinone; 2-Polyprenyl-3-methyl-5-hydroxy-6-methoxy-1,4-benzoquinone; 2-Methyl-6-solanyl-1,4-benzoquinol; Geranyl-hydroxybenzoate; 3''-Hydroxy-geranylhydroquinone; Deoxyshikonin; Dihydroechinofuran; Dihydroshikonofuran; Demethylmenaquinol; 2-Methoxy-6-all-trans-polyprenyl-1,4-benzoquinol; 5-Methoxy-2-methyl-3-(all-trans-polyprenyl)benzene-1,4-diol; 2,3-Epoxymenaquinone; 6-Geranylgeranyl-2-methylbenzene-1,4-diol; 6-Geranylgeranyl-2,3-dimethylbenzene-1,4-diol; 3-[(1-Carboxyvinyl)oxy]benzoate; 6-Amino-6-deoxyfutalosine; Demethylphylloquinol; 3-Demethylubiquinol; 2-Carboxy-1,4-naphthoquinone

Modules complete in this genome:
- Ubiquinone biosynthesis, prokaryotes, chorismate (+ polyprenyl-PP) => ubiquinol (M00117)
- Ubiquinone biosynthesis, O2-independent, prokaryotes, chorismate (+ polyprenyl-PP) => ubiquinol (M00989)

Related pathways:
- Oxidative phosphorylation; Phenylalanine, tyrosine and tryptophan biosynthesis; Terpenoid backbone biosynthesis
